A KEGG organism pathway
Organism: Rhinolophus ferrumequinum (greater horseshoe bat) (Eukaryotes > Animals > Mammals > Chiroptera)
The steps and any description are KEGG's general ones. This genome's genes are matched to them by orthology.

## Genes
  DCTN1 (117033400): dynactin subunit 1 isoform X1 [K04648]
  ACTG1 (117013189): actin, cytoplasmic 2 [K05692]
  ACTB (117016810): actin, cytoplasmic 1 [K05692]
  MYL1 (117026292): myosin light chain 1 [K05738]
  TNNC1 (117036991): troponin C, slow skeletal and cardiac muscles [K05865]
  117017393: tubulin alpha-3 chain isoform X1 [K07374]
  TUBAL3 (117019085): tubulin alpha chain-like 3 isoform X1 [K07374]
  117025821: tubulin alpha-4A chain [K07374]
  117026321: tubulin alpha-8 chain-like [K07374]
  TUBA1A (117028445): tubulin alpha-1A chain [K07374]
  117028446: tubulin alpha-1C chain [K07374]
  117028580: tubulin alpha-1B chain [K07374]
  117029314: tubulin alpha-8 chain [K07374]
  117032840: LOW QUALITY PROTEIN: tubulin alpha chain-like [K07374]
  TUBB6 (117011855): tubulin beta-6 chain [K07375]
  TUBB1 (117015786): tubulin beta-1 chain [K07375]
  TUBB (117020237): tubulin beta chain [K07375]
  TUBB2B (117026901): tubulin beta-2B chain [K07375]
  117026902: tubulin beta-2A chain [K07375]
  TUBB4B (117032187): tubulin beta-4B chain [K07375]
  117034714: tubulin beta-3 chain [K07375]
  TUBB4A (117037616): tubulin beta-4A chain [K07375]
  MYO3A (117019181): myosin-IIIa [K08834; EC 2.7.11.1]
  MYO3B (117025554): myosin-IIIb [K08834; EC 2.7.11.1]
  TPM3 (117014457): tropomyosin alpha-3 chain isoform X1 [K09290]
  MYL2 (117017564): myosin regulatory light chain 2, ventricular/cardiac muscle isoform [K10351]
  MYH10 (117012863): LOW QUALITY PROTEIN: myosin-10 [K10352]
  MYH11 (117019814): myosin-11 isoform X1 [K10352]
  MYH9 (117029442): myosin-9 isoform X1 [K10352]
  MYH14 (117035600): myosin-14 isoform X1 [K10352]
  ACTA1 (117018671): actin, alpha skeletal muscle [K10354]
  MYO1G (117012505): unconventional myosin-Ig isoform X1 [K10356]
  MYO1C (117013356): unconventional myosin-Ic isoform X1 [K10356]
  MYO1D (117013953): unconventional myosin-Id isoform X1 [K10356]
  MYO1H (117017623): unconventional myosin-Ih [K10356]
  MYO1E (117023631): unconventional myosin-Ie [K10356]
  MYO1B (117025926): unconventional myosin-Ib isoform X1 [K10356]
  MYO1A (117029163): unconventional myosin-Ia [K10356]
  MYO1F (117038182): unconventional myosin-If [K10356]
  MYO5B (117011730): myosin V [K10357]
  MYO5A (117022991): myosin V [K10357]
  MYO5C (117024108): myosin V [K10357]
  MYO6 (117016470): LOW QUALITY PROTEIN: unconventional myosin-VI [K10358]
  MYO7A (117031032): myosin VIIa [K10359]
  MYO9A (117024219): myosin IX [K10360]
  MYO9B (117037597): myosin IX [K10360]
  MYO15A (117012810): unconventional myosin-XV [K10361]
  MYO15B (117013229): myosin XVB [K10361]
  MYO18A (117013385): myosin XVIII [K10362]
  MYO18B (117017727): myosin XVIII [K10362]
  CAPZA1 (117014522): F-actin-capping protein subunit alpha-1 [K10364]
  CAPZA2 (117018187): F-actin-capping protein subunit alpha-2 [K10364]
  CAPZA3 (117029182): F-actin-capping protein subunit alpha-3 [K10364]
  CAPZB (117026979): F-actin-capping protein subunit beta isoform X1 [K10365]
  TNNI1 (117018653): troponin I, slow skeletal muscle [K10371]
  TNNT1 (117034267): troponin T, slow skeletal muscle [K10372]
  TPM1 (117023537): tropomyosin alpha-1 chain isoform X1 [K10373]
  TPM2 (117032159): tropomyosin beta chain isoform X1 [K10374]
  TPM4 (117037839): tropomyosin alpha-4 chain isoform X1 [K10375]
  TUBG1 (117013617): tubulin gamma-1 chain [K10389]
  117013619: tubulin gamma-2 chain isoform X1 [K10389]
  TUBD1 (117013760): tubulin delta chain isoform X1 [K10390]
  TUBE1 (117020516): tubulin epsilon chain [K10391]
  KIF1C (117013412): kinesin family member 1 [K10392]
  KIF1A (117025636): kinesin family member 1 [K10392]
  KIF1B (117027219): kinesin family member 1 [K10392]
  KIF2B (117013198): kinesin-like protein KIF2B [K10393]
  117017042: LOW QUALITY PROTEIN: kinesin-like protein KIF2C [K10393]
  KIF2A (117024707): LOW QUALITY PROTEIN: kinesin-like protein KIF2A [K10393]
  KIF2C (117026490): kinesin-like protein KIF2C isoform X1 [K10393]
  KIF24 (117031788): kinesin-like protein KIF24 [K10393]
  KIF3A (117016830): kinesin-like protein KIF3A isoform X1 [K10394]
  KIF4A (117026561): kinesin family member 4 [K10395]
  KIF5B (117022181): kinesin-1 heavy chain isoform X1 [K10396; EC 5.6.1.3]
  KIF5C (117025673): LOW QUALITY PROTEIN: kinesin heavy chain [K10396; EC 5.6.1.3]
  KIF5A (117028143): kinesin heavy chain [K10396; EC 5.6.1.3]
  KIF6 (117020168): kinesin family member 6/9 [K10397]
  KIF9 (117036581): kinesin family member 6/9 [K10397]
  KIF11 (117036163): kinesin-like protein KIF11 [K10398]
  KIF12 (117032391): kinesin family member 12 [K10399]
  KIF15 (117037323): kinesin family member 15 [K10400]
  KIF18A (117031104): kinesin family member 18A [K10401]
  KIF20A (117016856): LOW QUALITY PROTEIN: kinesin-like protein KIF20A [K10402]
  KIF20B (117036467): LOW QUALITY PROTEIN: kinesin-like protein KIF20B [K10402]
  KIF22 (117019744): kinesin family member 22 [K10403]
  KIF26B (117018615): kinesin family member 26 [K10404]
  KIF26A (117022775): kinesin family member 26 [K10404]
  KIFC1 (117020850): kinesin-like protein KIFC1 isoform X1 [K10405; EC 5.6.1.4]
  KIFC2 (117033841): kinesin family member C2/C3 [K10406]
  KIFC3 (117034460): kinesin family member C2/C3 [K10406]
  KLC4 (117016425): kinesin light chain [K10407]
  KLC1 (117023590): kinesin light chain [K10407]
  KLC2 (117030695): kinesin light chain [K10407]
  KLC3 (117035179): kinesin light chain [K10407]
  DNAH11 (117012301): dynein axonemal heavy chain [K10408]
  DNAH17 (117012743): dynein axonemal heavy chain [K10408]
  DNAH9 (117013136): dynein axonemal heavy chain [K10408]
  DNAH2 (117014070): dynein axonemal heavy chain [K10408]
  DNAH10 (117017774): dynein axonemal heavy chain [K10408]
  DNAH14 (117018435): dynein axonemal heavy chain [K10408]
  DNAH3 (117019842): dynein axonemal heavy chain [K10408]
  DNAH8 (117020158): dynein axonemal heavy chain [K10408]
  DNAH5 (117025278): dynein axonemal heavy chain [K10408]
  DNAH7 (117025708): dynein axonemal heavy chain [K10408]
  DNAH6 (117033440): dynein axonemal heavy chain [K10408]
  DNAH12 (117036666): dynein axonemal heavy chain [K10408]
  DNAH1 (117037228): dynein axonemal heavy chain [K10408]
  DNAI1 (117031770): dynein axonemal intermediate chain 1 [K10409]
  DNALI1 (117027409): dynein axonemal light intermediate chain 1 [K10410]
  DNAL1 (117023636): dynein axonemal light chain 1 [K10411]
  DNAL4 (117027959): dynein axonemal light chain 4 [K10412]
  DYNC1H1 (117023416): cytoplasmic dynein 1 heavy chain 1 [K10413]
  DYNC2H1 (117030540): cytoplasmic dynein 2 heavy chain 1 isoform X1 [K10414]
  DYNC1I1 (117012443): cytoplasmic dynein 1 intermediate chain 1 isoform X1 [K10415]
  DYNC1I2 (117026114): cytoplasmic dynein 1 intermediate chain 2 isoform X1 [K10415]
  DYNC1LI2 (117034698): cytoplasmic dynein 1 light intermediate chain 2 isoform X1 [K10416]
  DYNC1LI1 (117037092): cytoplasmic dynein 1 light intermediate chain 1 isoform X1 [K10416]
  DYNC2LI1 (117032680): cytoplasmic dynein 2 light intermediate chain 1 [K10417]
  DYNLL1 (117017886): dynein light chain 1, cytoplasmic [K10418]
  DYNLRB1 (117016000): dynein light chain roadblock-type [K10419]
  117027113: dynein light chain roadblock-type [K10419]
  DYNLRB2 (117034367): dynein light chain roadblock-type [K10419]
  117038417: dynein light chain roadblock-type [K10419]
  DYNLT1 (117017656): dynein light chain Tctex-type 1/3 [K10420]
  117018833: dynein light chain Tctex-type 1/3 [K10420]
  DYNLT3 (117030079): dynein light chain Tctex-type 1/3 [K10420]
  117038247: dynein light chain Tctex-type 1/3 [K10420]
  DCTN2 (117028147): dynactin subunit 2 isoform X1 [K10424]
  DCTN3 (117032242): dynactin subunit 3 [K10425]
  DCTN4 (117016556): dynactin subunit 4 [K10426]
  DCTN5 (117019601): dynactin subunit 5 [K10427]
  DCTN6 (117021719): dynactin subunit 6 [K10428]
  DNAI2 (117012691): dynein axonemal intermediate chain 2 [K11143]
  CENPE (117022650): centromere-associated protein E isoform X1 [K11498]
  TNNC2 (117015989): troponin C, skeletal muscle [K12042]
  TNNI2 (117031333): troponin I, fast skeletal muscle [K12043]
  TNNI3 (117034883): troponin I, cardiac muscle isoform X1 [K12044]
  TNNT2 (117018410): troponin T, cardiac muscle isoform X1 [K12045]
  TNNT3 (117030490): troponin T, fast skeletal muscle [K12046]
  ACTA2 (117035806): actin, aortic smooth muscle [K12313]
  ACTC1 (117024179): actin, alpha cardiac muscle 1 [K12314]
  ACTG2 (117032845): actin, gamma-enteric smooth muscle [K12315]
  MYO10 (117024736): myosin X [K12559]
  MYL3 (117036644): myosin light chain 3 isoform X1 [K12749]
  MYL4 (117012674): myosin light chain 4 [K12750]
  MYL6B (117028498): myosin light chain 6B isoform X1 [K12751]
  MYL6 (117028499): myosin light polypeptide 6 isoform X1 [K12751]
  MYL5 (117021890): myosin regulatory light chain 5 [K12753]
  MYL7 (117012406): myosin regulatory light chain 7 [K12754]
  MYL9 (117015642): myosin regulatory light polypeptide 9 [K12755]
  MYL10 (117025023): myosin regulatory light chain 10 [K12756]
  117011797: myosin regulatory light chain 12B [K12757]
  117011867: myosin regulatory light polypeptide 9 isoform X1 [K12757]
  117032746: myosin regulatory light chain 2, smooth muscle minor isoform-like [K12757]
  MYL11 (117019658): myosin regulatory light chain 2, skeletal muscle isoform [K12758]
  STARD9 (117023009): stAR-related lipid transfer protein 9 isoform X1 [K16491]
  HOOK3 (117021244): protein Hook homolog 3 isoform X1 [K16536]
  ACTR1B (117019312): beta-centractin [K16575]
  ACTR1A (117036404): alpha-centractin [K16575]
  ACTR10 (117023828): actin-related protein 10 [K16576]
  BICDL1 (117017325): BICD family-like cargo adapter 1 isoform X1 [K16756]
  BICDL2 (117019447): BICD family-like cargo adapter 2 isoform X1 [K16756]
  KIF23 (117024036): kinesin-like protein KIF23 isoform X1 [K17387]
  MYO16 (117021746): unconventional myosin-XVI isoform X1 [K17481]
  MYH6 (117022948): myosin-6 [K17751]
  MYH7 (117022949): myosin-7 [K17751]
  KIF13B (117037648): kinesin family member 13 [K17914]
  KIF14 (117018719): kinesin family member 14 [K17915]
  KIF16B (117015763): kinesin family member 16B [K17916]
  KIF25 (117019056): kinesin family member 25 [K18627]
  KIF7 (117018938): kinesin-like protein KIF7 [K18806]
  KIF3B (117015970): kinesin family member 3B [K20196]
  KIF3C (117033017): kinesin family member 3C [K20197]
  KIF17 (117026726): kinesin family member 17 [K20198]
  MYO7B (117020101): myosin VIIb [K21868]
  KIF21B (117018509): kinesin family member 21 [K24185]
  KIF21A (117028280): kinesin family member 21 [K24185]
  KIF27 (117032502): kinesin family member 27 [K24186]
  MYH13 (117013845): myosin-13 [K24220]
  DNAI3 (117026531): dynein axonemal intermediate chain 3 [K24722]
  DNAI4 (117027088): dynein axonemal intermediate chain 4 [K24723]
  KIFAP3 (117014668): kinesin-associated protein 3 [K25388]
  DYNLT2 (117019082): dynein light chain Tctex-type 2 [K25419]
  DYNLT4 (117027642): dynein light chain Tctex-type 4 [K25420]
  DYNLT5 (117027648): dynein light chain Tctex-type 5 [K25421]
  MYO19 (117013002): myosin XIX [K25838]
  KIF18B (117014043): kinesin-like protein KIF18B [K26156]
  KIF19 (117013640): kinesin family member 19 [K26157]
  117016624: kinesin family member 19 [K26157]

Name of this pathway: Motor proteins - Rhinolophus ferrumequinum (greater horseshoe bat)
KEGG pathway rfq04814
Class: Cellular Processes > Cell motility
